Organism: Phyllostachys edulis
Source: MapMan bin assignment (PLAZA 5.0)

Genes assigned to this bin (4):
PH02Gene24189 PH02Gene08675 PH02Gene45130 PH02Gene06947

MapMan bin: Protein homeostasis > ubiquitin-proteasome system > 26S proteasome > regulation > regulatory protein (PTRE1)
Identifier: 19.2.5.3.1
Parent bin: Protein homeostasis > ubiquitin-proteasome system > 26S proteasome > regulation
